A KEGG organism pathway
Organism: Propionibacterium australiense (Prokaryotes > Bacteria > Actinomycetota > Propionibacterium)
Genes are placed on KEGG's reference pathway by orthology. The organism may not use every step.

[Reaction sequence 1 (genes listed for only part of it)]
1) Acetyl-CoA <=> Malonyl-CoA. ATP + Acetyl-CoA + HCO3- <=> ADP + Orthophosphate + Malonyl-CoA (R00742, EC 6.4.1.2). Catalysed by acetyl-CoA/propionyl-CoA/long-chain acyl-CoA carboxylase, biotin carboxylase, biotin carboxyl carrier protein: accC (NCTC13651_01705).
2) Malonyl-CoA => Malonyl-[acyl-carrier protein]. Malonyl-CoA + Acyl-carrier protein <=> CoA + Malonyl-[acyl-carrier protein] (R01626, EC 2.3.1.39). Catalysed by [acyl-carrier-protein] S-malonyltransferase: fabD (NCTC13651_01083).
3) From the substrate of step 1: Acetyl-CoA => Acetyl-[acyl-carrier protein]. Reaction R01624. No gene is listed for this step.
4) Acetyl-[acyl-carrier protein] + Malonyl-[acyl-carrier protein] => Acetoacetyl-[acp]. Acetyl-[acyl-carrier protein] + Malonyl-[acyl-carrier protein] <=> Acetoacetyl-[acp] + CO2 + Acyl-carrier protein (R04355, EC 2.3.1.179). Catalysed by 3-oxoacyl-[acyl-carrier-protein] synthase II: fabF_1 (NCTC13651_01080), fabF_2 (NCTC13651_01300).
  Alternative to steps 3-4: Acetyl-CoA + Malonyl-[acyl-carrier protein] => Acetoacetyl-[acp]. Acetyl-CoA + Malonyl-[acyl-carrier protein] <=> Acetoacetyl-[acp] + CoA + CO2 (R10707, EC 2.3.1.180). Catalysed by 3-oxoacyl-[acyl-carrier-protein] synthase III: fabH (NCTC13651_01082).

[Further reactions]
  Acetoacetyl-[acp] <=> (3R)-3-Hydroxybutanoyl-[acyl-carrier protein]. (3R)-3-Hydroxybutanoyl-[acyl-carrier protein] + NADP+ <=> Acetoacetyl-[acp] + NADPH + H+ (R04533, EC 1.1.1.100). Catalysed by 3-oxoacyl-[acyl-carrier protein] reductase: fabG1 (NCTC13651_01796), ycdF (NCTC13651_01797).
  Butyryl-[acp] + Malonyl-[acyl-carrier protein] => 3-Oxohexanoyl-[acp]. Butyryl-[acp] + Malonyl-[acyl-carrier protein] <=> 3-Oxohexanoyl-[acp] + CO2 + Acyl-carrier protein (R04952, EC 2.3.1.179). Catalysed by 3-oxoacyl-[acyl-carrier-protein] synthase II: fabF_1, fabF_2.
  3-Oxohexanoyl-[acp] <=> (3R)-3-Hydroxyhexanoyl-[acyl-carrier protein]. (3R)-3-Hydroxyhexanoyl-[acyl-carrier protein] + NADP+ <=> 3-Oxohexanoyl-[acp] + NADPH + H+ (R04953, EC 1.1.1.100). Catalysed by 3-oxoacyl-[acyl-carrier protein] reductase: fabG1, ycdF.
  Hexanoyl-[acp] + Malonyl-[acyl-carrier protein] => 3-Oxooctanoyl-[acp]. Hexanoyl-[acp] + Malonyl-[acyl-carrier protein] <=> 3-Oxooctanoyl-[acp] + CO2 + Acyl-carrier protein (R04957, EC 2.3.1.179). Catalysed by 3-oxoacyl-[acyl-carrier-protein] synthase II: fabF_1, fabF_2.
  3-Oxooctanoyl-[acp] <=> (3R)-3-Hydroxyoctanoyl-[acyl-carrier protein]. (3R)-3-Hydroxyoctanoyl-[acyl-carrier protein] + NADP+ <=> 3-Oxooctanoyl-[acp] + NADPH + H+ (R04536, EC 1.1.1.100). Catalysed by 3-oxoacyl-[acyl-carrier protein] reductase: fabG1, ycdF.
  Octanoyl-[acp] + Malonyl-[acyl-carrier protein] => 3-Oxodecanoyl-[acp]. Octanoyl-[acp] + Malonyl-[acyl-carrier protein] <=> 3-Oxodecanoyl-[acp] + CO2 + Acyl-carrier protein (R04960, EC 2.3.1.179). Catalysed by 3-oxoacyl-[acyl-carrier-protein] synthase II: fabF_1, fabF_2.
  3-Oxodecanoyl-[acp] <=> (3R)-3-Hydroxydecanoyl-[acyl-carrier protein]. (3R)-3-Hydroxydecanoyl-[acyl-carrier protein] + NADP+ <=> 3-Oxodecanoyl-[acp] + NADPH (R04534, EC 1.1.1.100). Catalysed by 3-oxoacyl-[acyl-carrier protein] reductase: fabG1, ycdF.
  Decanoyl-[acp] + Malonyl-[acyl-carrier protein] => 3-Oxododecanoyl-[acp]. Decanoyl-[acp] + Malonyl-[acyl-carrier protein] <=> 3-Oxododecanoyl-[acp] + CO2 + Acyl-carrier protein (R04963, EC 2.3.1.179). Catalysed by 3-oxoacyl-[acyl-carrier-protein] synthase II: fabF_1, fabF_2.
  3-Oxododecanoyl-[acp] <=> (3R)-3-Hydroxydodecanoyl-[acyl-carrier protein]. (3R)-3-Hydroxydodecanoyl-[acyl-carrier protein] + NADP+ <=> 3-Oxododecanoyl-[acp] + NADPH + H+ (R04964, EC 1.1.1.100). Catalysed by 3-oxoacyl-[acyl-carrier protein] reductase: fabG1, ycdF.
  Dodecanoyl-[acyl-carrier protein] + Malonyl-[acyl-carrier protein] => 3-Oxotetradecanoyl-[acp]. Dodecanoyl-[acyl-carrier protein] + Malonyl-[acyl-carrier protein] <=> 3-Oxotetradecanoyl-[acp] + CO2 + Acyl-carrier protein (R04726, EC 2.3.1.179). Catalysed by 3-oxoacyl-[acyl-carrier-protein] synthase II: fabF_1, fabF_2.
  3-Oxotetradecanoyl-[acp] <=> (3R)-3-Hydroxytetradecanoyl-[acyl-carrier protein]. (3R)-3-Hydroxytetradecanoyl-[acyl-carrier protein] + NADP+ <=> 3-Oxotetradecanoyl-[acp] + NADPH + H+ (R04566, EC 1.1.1.100). Catalysed by 3-oxoacyl-[acyl-carrier protein] reductase: fabG1, ycdF.
  Tetradecanoyl-[acp] + Malonyl-[acyl-carrier protein] => 3-Oxohexadecanoyl-[acp]. Tetradecanoyl-[acp] + Malonyl-[acyl-carrier protein] <=> 3-Oxohexadecanoyl-[acp] + CO2 + Acyl-carrier protein (R04968, EC 2.3.1.179). Catalysed by 3-oxoacyl-[acyl-carrier-protein] synthase II: fabF_1, fabF_2.
  3-Oxohexadecanoyl-[acp] <=> (3R)-3-Hydroxypalmitoyl-[acyl-carrier protein]. (3R)-3-Hydroxypalmitoyl-[acyl-carrier protein] + NADP+ <=> 3-Oxohexadecanoyl-[acp] + NADPH + H+ (R04543, EC 1.1.1.100). Catalysed by 3-oxoacyl-[acyl-carrier protein] reductase: fabG1, ycdF.
  Hexadecanoic acid => Palmitoyl-CoA. ATP + Hexadecanoic acid + CoA <=> AMP + Palmitoyl-CoA + Diphosphate (R01280, EC 6.2.1.3). Catalysed by long-chain-fatty-acid---CoA ligase: fadD (NCTC13651_01644).
  Acyl-[acyl-carrier protein] + Malonyl-[acyl-carrier protein] => 3-Oxoacyl-[acyl-carrier protein]. Acyl-[acyl-carrier protein] + Malonyl-[acyl-carrier protein] <=> 3-Oxoacyl-[acyl-carrier protein] + CO2 + Acyl-carrier protein (R02768, EC 2.3.1.179). Catalysed by 3-oxoacyl-[acyl-carrier-protein] synthase II: fabF_1, fabF_2.
  3-Oxoacyl-[acyl-carrier protein] <=> (3R)-3-Hydroxyacyl-[acyl-carrier protein]. (3R)-3-Hydroxyacyl-[acyl-carrier protein] + NADP+ <=> 3-Oxoacyl-[acyl-carrier protein] + NADPH + H+ (R02767, EC 1.1.1.100). Catalysed by 3-oxoacyl-[acyl-carrier protein] reductase: fabG1, ycdF.
  Hexadecanoyl-[acp] + Malonyl-[acyl-carrier protein] => 3-Oxostearoyl-[acp]. Hexadecanoyl-[acp] + Malonyl-[acyl-carrier protein] <=> 3-Oxostearoyl-[acp] + Acyl-carrier protein + CO2 (R07762, EC 2.3.1.179). Catalysed by 3-oxoacyl-[acyl-carrier-protein] synthase II: fabF_1, fabF_2.
  3-Oxostearoyl-[acp] <=> (3R)-3-Hydroxyoctadecanoyl-[acyl-carrier protein]. 3-Oxostearoyl-[acp] + NADPH + H+ <=> (3R)-3-Hydroxyoctadecanoyl-[acyl-carrier protein] + NADP+ (R07763, EC 1.1.1.100). Catalysed by 3-oxoacyl-[acyl-carrier protein] reductase: fabG1, ycdF.
  Long-chain fatty acid => Long-chain acyl-CoA. ATP + Long-chain fatty acid + CoA <=> AMP + Diphosphate + Long-chain acyl-CoA (R00390, EC 6.2.1.3). Catalysed by long-chain-fatty-acid---CoA ligase: fadD.

This pathway is Fatty acid biosynthesis - Propionibacterium australiense.
KEGG pathway paus00061
Class: Metabolism > Lipid metabolism

[Modules complete in this genome]
  beta-Oxidation, acyl-CoA synthesis (M00086)
